A KEGG organism pathway
Organism: Clavibacter seminis (Prokaryotes > Bacteria > Actinomycetota > Clavibacter)
Projected from a reference pathway through KEGG orthologs, so not all of it need apply to this organism.
Only part of this genome's gene assignments is listed here.

Reaction sequence 1 (genes listed for only part of it)
1) Phosphoenolpyruvate + D-Erythrose 4-phosphate => 2-Dehydro-3-deoxy-D-arabino-heptonate 7-phosphate. Phosphoenolpyruvate + D-Erythrose 4-phosphate + H2O <=> 2-Dehydro-3-deoxy-D-arabino-heptonate 7-phosphate + Orthophosphate (R01826, EC 2.5.1.54). Catalysed by 3-deoxy-7-phosphoheptulonate synthase: KYT88_09755.
2) 2-Dehydro-3-deoxy-D-arabino-heptonate 7-phosphate => 3-Dehydroquinate. 2-Dehydro-3-deoxy-D-arabino-heptonate 7-phosphate <=> 3-Dehydroquinate + Orthophosphate (R03083, EC 4.2.3.4). Catalysed by 3-dehydroquinate synthase: aroB (KYT88_09335).
3) 3-Dehydroquinate <=> 3-Dehydroshikimate. Reaction R03084.
4) 3-Dehydroshikimate <=> Shikimate. Reaction R02413.
5) Shikimate => Shikimate 3-phosphate. Reaction R02412.
6) Shikimate 3-phosphate <=> 5-O-(1-Carboxyvinyl)-3-phosphoshikimate. Phosphoenolpyruvate + Shikimate 3-phosphate <=> Orthophosphate + 5-O-(1-Carboxyvinyl)-3-phosphoshikimate (R03460, EC 2.5.1.19). Catalysed by 3-phosphoshikimate 1-carboxyvinyltransferase: aroA (KYT88_06845).
7) 5-O-(1-Carboxyvinyl)-3-phosphoshikimate => Chorismate. 5-O-(1-Carboxyvinyl)-3-phosphoshikimate <=> Chorismate + Orthophosphate (R01714, EC 4.2.3.5). Catalysed by chorismate synthase: aroC (KYT88_09345).

Further reactions
- Chorismate => Anthranilate. Chorismate + Ammonia <=> Anthranilate + Pyruvate + H2O (R00985, EC 4.1.3.27). Catalysed by anthranilate synthase component I: KYT88_09190.
- Chorismate => Anthranilate. Chorismate + L-Glutamine <=> Anthranilate + Pyruvate + L-Glutamate (R00986, EC 4.1.3.27). Catalysed by anthranilate synthase component I: KYT88_09190.
- Indoleglycerol phosphate <=> L-Tryptophan. L-Serine + Indoleglycerol phosphate <=> L-Tryptophan + D-Glyceraldehyde 3-phosphate + H2O (R02722, EC 4.2.1.20). Catalysed by tryptophan synthase alpha chain: trpA (KYT88_09165).
- Prephenate => Phenylpyruvate. Prephenate <=> Phenylpyruvate + H2O + CO2 (R01373, EC 4.2.1.51). Catalysed by prephenate dehydratase: pheA (KYT88_02455).
- Phenylpyruvate <=> L-Phenylalanine. L-Phenylalanine + 2-Oxoglutarate <=> Phenylpyruvate + L-Glutamate (R00694, EC 2.6.1.1). Catalysed by aspartate aminotransferase: KYT88_14575.
- 3-(4-Hydroxyphenyl)pyruvate <=> L-Tyrosine. L-Tyrosine + 2-Oxoglutarate <=> 3-(4-Hydroxyphenyl)pyruvate + L-Glutamate (R00734, EC 2.6.1.1). Catalysed by aspartate aminotransferase: KYT88_14575.
- L-Arogenate => L-Phenylalanine. L-Arogenate <=> L-Phenylalanine + H2O + CO2 (R00691, EC 4.2.1.51). Catalysed by prephenate dehydratase: pheA.
- Indoleglycerol phosphate <=> Indole. Indoleglycerol phosphate <=> Indole + D-Glyceraldehyde 3-phosphate (R02340, EC 4.2.1.20). Catalysed by tryptophan synthase alpha chain: trpA.
- Indole => L-Tryptophan. L-Serine + Indole <=> L-Tryptophan + H2O (R00674, EC 4.2.1.20). Catalysed by tryptophan synthase alpha chain: trpA.

This pathway is Phenylalanine, tyrosine and tryptophan biosynthesis - Clavibacter seminis.
KEGG pathway csei00400
Class: Metabolism > Amino acid metabolism
